RNA polymerase - Bradyrhizobium septentrionale
KEGG pathway bsep03020
Organism: Bradyrhizobium septentrionale (Prokaryotes > Bacteria > Alphaproteobacteria > Bradyrhizobium)
Projected from a reference pathway through KEGG orthologs, so not all of it need apply to this organism.
Class: Genetic Information Processing > Transcription

[Genes]
  rpoB (HAP48_0043985): DNA-directed RNA polymerase subunit beta [K03043; EC 2.7.7.6]
  rpoC (HAP48_0043980): DNA-directed RNA polymerase subunit beta' [K03046; EC 2.7.7.6]
  HAP48_0043815: DNA-directed RNA polymerase subunit alpha [K03040; EC 2.7.7.6]
  rpoZ (HAP48_0041590): DNA-directed RNA polymerase subunit omega [K03060; EC 2.7.7.6]
